A KEGG organism pathway
Organism: Pseudomonas eucalypticola (Prokaryotes > Bacteria > other Gammaproteobacteria > Pseudomonas)
Genes are placed on KEGG's reference pathway by orthology. The organism may not use every step.

Reaction sequence 1:
1. 5-(2-Hydroxyethyl)-4-methylthiazole => 4-Methyl-5-(2-phosphooxyethyl)thiazole. ATP + 5-(2-Hydroxyethyl)-4-methylthiazole <=> ADP + 4-Methyl-5-(2-phosphooxyethyl)thiazole (R04448, EC 2.7.1.50). Catalysed by hydroxyethylthiazole kinase: thiM (HWQ56_12725).
2. New starting compound: 4-Amino-5-hydroxymethyl-2-methylpyrimidine => 4-Amino-2-methyl-5-(phosphooxymethyl)pyrimidine. ATP + 4-Amino-5-hydroxymethyl-2-methylpyrimidine <=> ADP + 4-Amino-2-methyl-5-(phosphooxymethyl)pyrimidine (R03471, EC 2.7.1.49). Catalysed by hydroxymethylpyrimidine/phosphomethylpyrimidine kinase: HWQ56_25285.
3. 4-Amino-2-methyl-5-(phosphooxymethyl)pyrimidine => 4-Amino-5-hydroxymethyl-2-methylpyrimidine diphosphate. ATP + 4-Amino-2-methyl-5-(phosphooxymethyl)pyrimidine <=> ADP + 4-Amino-5-hydroxymethyl-2-methylpyrimidine diphosphate (R04509, EC 2.7.4.7). Catalysed by hydroxymethylpyrimidine/phosphomethylpyrimidine kinase: HWQ56_25285.
4. 4-Amino-5-hydroxymethyl-2-methylpyrimidine diphosphate + 4-Methyl-5-(2-phosphooxyethyl)thiazole => Thiamin monophosphate. 4-Amino-5-hydroxymethyl-2-methylpyrimidine diphosphate + 4-Methyl-5-(2-phosphooxyethyl)thiazole <=> Diphosphate + Thiamin monophosphate (R03223, EC 2.5.1.3). Catalysed by thiamine-phosphate pyrophosphorylase: HWQ56_25290.

Reaction sequence 2 (genes listed for only part of it):
1. Sulfur-carrier protein => Adenylyl-[sulfur-carrier protein]. Reaction R07459. No gene is listed for this step.
2. Adenylyl-[sulfur-carrier protein] => Thiocarboxy-[sulfur-carrier protein]. [Enzyme]-S-sulfanylcysteine + Adenylyl-[sulfur-carrier protein] + Reduced acceptor <=> AMP + Thiocarboxy-[sulfur-carrier protein] + [Enzyme]-cysteine + Acceptor (R07461, EC 2.8.1.4). Catalysed by tRNA uracil 4-sulfurtransferase: thiI (HWQ56_02030).
3. New starting compound: Glycine => Iminoglycine. Glycine + Oxygen <=> Iminoglycine + Hydrogen peroxide (R07463, EC 1.4.3.19). Catalysed by glycine oxidase: thiO (HWQ56_24735).
4. 1-Deoxy-D-xylulose 5-phosphate + Iminoglycine + Thiocarboxy-[sulfur-carrier protein] => 2-[(2R,5Z)-2-Carboxy-4-methylthiazol-5(2H)-ylidene]ethyl phosphate. 1-Deoxy-D-xylulose 5-phosphate + Iminoglycine + Thiocarboxy-[sulfur-carrier protein] <=> 2-[(2R,5Z)-2-Carboxy-4-methylthiazol-5(2H)-ylidene]ethyl phosphate + Sulfur-carrier protein + 2 H2O (R10247, EC 2.8.1.10). Catalysed by thiazole synthase: HWQ56_27145.
5. 2-[(2R,5Z)-2-Carboxy-4-methylthiazol-5(2H)-ylidene]ethyl phosphate => 2-(2-Carboxy-4-methylthiazol-5-yl)ethyl phosphate. Reaction R09977. No gene is listed for this step.
6. New starting compound: Aminoimidazole ribotide => 4-Amino-2-methyl-5-(phosphooxymethyl)pyrimidine. Aminoimidazole ribotide + S-Adenosyl-L-methionine <=> 4-Amino-2-methyl-5-(phosphooxymethyl)pyrimidine + 5'-Deoxyadenosine + L-Methionine + Formate + CO (R03472, EC 4.1.99.17). Catalysed by phosphomethylpyrimidine synthase: thiC (HWQ56_02615).
7. 4-Amino-2-methyl-5-(phosphooxymethyl)pyrimidine => 4-Amino-5-hydroxymethyl-2-methylpyrimidine diphosphate. Reaction R04509 (HWQ56_25285), as in step 3 of reaction sequence 1.
8. 4-Amino-5-hydroxymethyl-2-methylpyrimidine diphosphate + 2-(2-Carboxy-4-methylthiazol-5-yl)ethyl phosphate => Thiamin monophosphate. 4-Amino-5-hydroxymethyl-2-methylpyrimidine diphosphate + 2-(2-Carboxy-4-methylthiazol-5-yl)ethyl phosphate <=> Thiamin monophosphate + Diphosphate + CO2 (R10712, EC 2.5.1.3). Catalysed by thiamine-phosphate pyrophosphorylase: HWQ56_25290.
9. Thiamin monophosphate => Thiamin diphosphate. ATP + Thiamin monophosphate <=> ADP + Thiamin diphosphate (R00617, EC 2.7.4.16). Catalysed by thiamine-monophosphate kinase: thiL (HWQ56_25645).

Further reactions:
  Thiamin monophosphate => Thiamine. Thiamin monophosphate + H2O <=> Thiamine + Orthophosphate (R02135, EC 3.1.3.100). Catalysed by ribosome biogenesis GTPase / thiamine phosphate phosphatase: rsgA (HWQ56_02720).
  Thiamin diphosphate => Thiamin monophosphate. Thiamin diphosphate + H2O <=> Thiamin monophosphate + Orthophosphate (R00615, EC 3.6.1.-). Catalysed by ribosome biogenesis GTPase / thiamine phosphate phosphatase: rsgA.
  Thiamin diphosphate => Thiamin triphosphate. Thiamin diphosphate + ADP <=> Thiamin triphosphate + AMP (R11319, EC 2.7.4.3). Catalysed by adenylate kinase: adk (HWQ56_06220).
  D-Glyceraldehyde 3-phosphate + Pyruvate => 1-Deoxy-D-xylulose 5-phosphate. Pyruvate + D-Glyceraldehyde 3-phosphate <=> 1-Deoxy-D-xylulose 5-phosphate + CO2 (R05636, EC 2.2.1.7). Catalysed by 1-deoxy-D-xylulose-5-phosphate synthase: dxs (HWQ56_25615).
  [Enzyme]-cysteine + L-Cysteine => [Enzyme]-S-sulfanylcysteine. [Enzyme]-cysteine + L-Cysteine <=> [Enzyme]-S-sulfanylcysteine + L-Alanine (R07460, EC 2.8.1.7). Catalysed by cysteine desulfurase: HWQ56_05620, HWQ56_14800.

Compounds on the reference map, across all species:
NAD+; Pyridoxal phosphate; Pyruvate; Glycine; Thiamin diphosphate; L-Tyrosine; L-Cysteine; D-Glyceraldehyde 3-phosphate; Thiamine; Thiamin monophosphate; 4-Amino-5-hydroxymethyl-2-methylpyrimidine; Thiamine acetic acid; Thiamin triphosphate; Aminoimidazole ribotide; 5-(2-Hydroxyethyl)-4-methylthiazole; 4-Methyl-5-(2-phosphooxyethyl)thiazole; 4-Amino-2-methyl-5-(phosphooxymethyl)pyrimidine; 4-Amino-5-hydroxymethyl-2-methylpyrimidine diphosphate; Thiamine aldehyde; 1-Deoxy-D-xylulose 5-phosphate; Iminoglycine; Sulfur-carrier protein; [Enzyme]-cysteine; [Enzyme]-S-sulfanylcysteine; Adenylyl-[sulfur-carrier protein]; Thiocarboxy-[sulfur-carrier protein]; N-Formyl-4-amino-5-aminomethyl-2-methylpyrimidine; 2-[(2R,5Z)-2-Carboxy-4-methylthiazol-5(2H)-ylidene]ethyl phosphate; 2-(2-Carboxy-4-methylthiazol-5-yl)ethyl phosphate; 4-Amino-5-aminomethyl-2-methylpyrimidine; ADP-5-ethyl-4-methylthiazole-2-carboxylate

The pathway described above: Thiamine metabolism - Pseudomonas eucalypticola
KEGG pathway pez00730
Class: Metabolism > Metabolism of cofactors and vitamins

Modules complete in this genome:
  Thiamine salvage pathway, HMP/HET => TMP (M00899)

Related pathways:
  Glycolysis / Gluconeogenesis; Purine metabolism; Glycine, serine and threonine metabolism; Cysteine and methionine metabolism; Phenylalanine, tyrosine and tryptophan biosynthesis; Vitamin B6 metabolism
